D-ribose degradation in Propionibacterium australiense

Class: Carbohydrate metabolism. Proteins placed by automatic annotation (unreviewed entries).

Sub-pathway: D-ribose 5-phosphate from beta-D-ribopyranose
Step 2 of 2: ribokinase (EC 2.7.1.15). Genes: rbsK (PROPAUS_1581, A0A383S7G7)
  D-ribose + ATP = D-ribose 5-phosphate + ADP + H(+) [RHEA:13697]
